Organism: Eucalyptus grandis
Source: MapMan bin assignment (PLAZA 5.0)

Genes assigned to this bin (1):
- Eucgr.D00651

MapMan bin: RNA processing > pre-mRNA splicing > U2-type-intron-specific major spliceosome > U2 small nuclear ribonucleoprotein particle (snRNP) > splicing factor 3B complex > component SF3B2
Identifier: 16.2.1.2.4.2
Parent bin: RNA processing > pre-mRNA splicing > U2-type-intron-specific major spliceosome > U2 small nuclear ribonucleoprotein particle (snRNP) > splicing factor 3B complex
